Oxidative Phosphorylation in Thioalkalivibrio paradoxus ARh 1
Subsystem of EMBL GEMs Thioalkalivibrio paradoxus ARh 1, a genome-scale metabolic model of Thioalkalivibrio paradoxus ARh 1. It holds 27 reactions and 39 genes.
The model file names no subsystems; reactions are grouped by the subsystem or pathway that their identifiers have in BiGG, VMH, KEGG or MetaCyc, so a group may be only a fragment of its pathway.

1. Cytochrome oxidase bd (ubiquinol-8: 2 protons) (periplasm)
   2 H+ [cytosol] + 0.5 O2 [cytosol] + Ubiquinol-8 [cytosol] → H2O [cytosol] + Ubiquinone-8 [cytosol] + 2 H+ [periplasm]
   Genes: WP_006747291.1 and WP_006747292.1

2. Dimethyl sulfoxide reductase (Demethylmenaquinol 8)
   2-Demethylmenaquinol 8 [cytosol] + Dimethyl sulfoxide [extracellular space] → 2-Demethylmenaquinone 8 [cytosol] + Dimethyl sulfide [extracellular space] + H2O [extracellular space]

3. Formate dehydrogenase (quinone-8: 2 protons), EC 1.2.2.1
   Formate [cytosol] + 3 H+ [cytosol] + Ubiquinone-8 [cytosol] → CO2 [cytosol] + Ubiquinol-8 [cytosol] + 2 H+ [extracellular space]
   Genes: WP_006746174.1 or (WP_006746177.1 and WP_006747973.1 and WP_025367510.1)

4. Formate dehydrogenase (quinone-8) (periplasm)
   2 H+ [cytosol] + Ubiquinone-8 [cytosol] + Formate [periplasm] → Ubiquinol-8 [cytosol] + CO2 [periplasm] + H+ [periplasm]
   Genes: (WP_006746177.1 and WP_006747973.1 and WP_006747975.1) or (WP_006746177.1 and WP_006747973.1 and WP_025367510.1)

5. Formate dehydrogenase (quinone-8) (periplasm), EC 1.2.2.1
   2 H+ [cytosol] + Ubiquinone-8 [cytosol] + Formate [periplasm] → CO2 [cytosol] + Ubiquinol-8 [cytosol] + H+ [periplasm]
   Genes: WP_006746177.1 and WP_006747973.1 and WP_025367510.1

6. Glycerol-3-phosphate dehydrogenase (ubiquinone-8)
   Glycerol 3-phosphate + Ubiquinone-8 → Dihydroxyacetone phosphate + Ubiquinol-8  (cytosol)
   Genes: WP_006749157.1

7. Glucose dehydrogenase (ubiquinone-8 as acceptor) (periplasm)
   Ubiquinone-8 [cytosol] + D-Glucose [periplasm] + H2O [periplasm] → Ubiquinol-8 [cytosol] + D-Gluconate [periplasm] + H+ [periplasm]
   Genes: WP_006748197.1

8. L-Lactate dehydrogenase (ubiquinone), EC 1.1.2.3
   L-Lactate + Ubiquinone-8 → Pyruvate + Ubiquinol-8  (cytosol)
   Genes: WP_006746433.1 and WP_006746434.1 and WP_006746435.1

9. NADH dehydrogenase (ubiquinone-8 )
   H+ + NADH + Ubiquinone-8 → NAD+ + Ubiquinol-8  (cytosol)
   Genes: WP_006748248.1

10. NAD transhydrogenase, EC 1.6.1.3
   NAD+ + NADPH → NADH + NADP+  (cytosol)
   Genes: WP_006746199.1 and WP_025367196.1 and WP_025367197.1

11. Nitrate reductase (Ubiquinol-8)
   2 H+ [cytosol] + Nitrate [cytosol] + Ubiquinol-8 [cytosol] → H2O [cytosol] + Nitrite [cytosol] + Ubiquinone-8 [cytosol] + 2 H+ [extracellular space]
   Genes: WP_006747608.1 and WP_006747609.1 and WP_006747610.1 and WP_006747611.1

12. Nitrite Reductase (NADH), EC 1.7.1.4
   5 H+ + 3 NADH + Nitrite → 2 H2O + 3 NAD+ + Ammonium  (cytosol)
   Genes: WP_006748758.1 and WP_006748759.1

13. Nitrate reductase (Ubiquinol-8) (periplasm)
   2 H+ [cytosol] + Nitrate [cytosol] + Ubiquinol-8 [cytosol] → H2O [cytosol] + Nitrite [cytosol] + Ubiquinone-8 [cytosol] + 2 H+ [periplasm]
   Genes: WP_006747608.1 and WP_006747609.1 and WP_006747610.1 and WP_006747611.1

14. QRr
   H+ + NADPH + Ubiquinone → NADP+ + Ubiquinol  (cytosol)
   Genes: WP_006745952.1

15. Succinate dehyrdogenase
   FADH2 + Ubiquinone-8 → FAD + Ubiquinol-8  (cytosol)
   Genes: WP_006747361.1 and WP_006747362.1 and WP_006747363.1 and WP_006747364.1

16. Succinate dehydrogenase (irreversible)
   Ubiquinone-8 + Succinate → Fumarate + Ubiquinol-8  (cytosol)
   Genes: WP_006747361.1 and WP_006747362.1 and WP_006747363.1 and WP_006747364.1

17. Thioredoxin reductase (NADPH), EC 1.8.1.9
   H+ + NADPH + Oxidized thioredoxin → NADP+ + Reduced thioredoxin  (cytosol)
   Genes: WP_006746135.1 or WP_006746676.1 or WP_006748852.1 or (WP_006746306.1 and WP_006748852.1) or (WP_006746676.1 and WP_006748852.1)

18. CYO1b
   0.5 O2 + 2 Ferrocytochrome c C42H53FeN8O6S2 → H2O + 2 Ferricytochrome c  (cytosol)
   Genes: WP_006748625.1 and WP_006748626.1 and WP_006748627.1 and WP_006748628.1

19. CYO1 KT
   2 H+ [cytosol] + Ubiquinol-8 [cytosol] + 2 Ferricytochrome c [cytosol] → Ubiquinone-8 [cytosol] + 2 H+ [periplasm] + 2 Ferrocytochrome c C42H53FeN8O6S2 [cytosol]
   Genes: WP_006747173.1 and WP_006747174.1 and WP_006747175.1

20. Formate Dehydrogenase (menaquinone-8: 2 protons), EC 1.2.2.1
   Formate [cytosol] + 3 H+ [cytosol] + Menaquinone 8 [cytosol] → CO2 [cytosol] + Menaquinol 8 [cytosol] + 2 H+ [extracellular space]
   Genes: WP_006746177.1 and WP_006747973.1 and WP_025367510.1

21. Nitrate reductase (Menaquinol-8)
   2 H+ [cytosol] + Menaquinol 8 [cytosol] + Nitrate [cytosol] → H2O [cytosol] + Menaquinone 8 [cytosol] + Nitrite [cytosol] + 2 H+ [extracellular space]
   Genes: WP_006747608.1 and WP_006747609.1 and WP_006747610.1 and WP_006747611.1

22. Formate Dehydrogenase (menaquinone-8) (periplasm)
   2 H+ [cytosol] + Menaquinone 8 [cytosol] + Formate [periplasm] → Menaquinol 8 [cytosol] + CO2 [periplasm] + H+ [periplasm]
   Genes: (WP_006746177.1 and WP_006747973.1 and WP_006747975.1) or (WP_006746177.1 and WP_006747973.1 and WP_025367510.1)

23. Nitrate reductase (Menaquinol-8) (periplasm)
   2 H+ [cytosol] + Menaquinol 8 [cytosol] + Nitrate [cytosol] → H2O [cytosol] + Menaquinone 8 [cytosol] + Nitrite [cytosol] + 2 H+ [periplasm]
   Genes: WP_006747608.1 and WP_006747609.1 and WP_006747610.1 and WP_006747611.1

24. Formate Dehydrogenase (menaquinone-8) (periplasm), EC 1.2.2.1
   2 H+ [cytosol] + Menaquinone 8 [cytosol] + Formate [periplasm] → CO2 [cytosol] + Menaquinol 8 [cytosol] + H+ [periplasm]
   Genes: WP_006746177.1 and WP_006747973.1 and WP_025367510.1

25. L-Lactate dehydrogenase (menaquinone), EC 1.1.2.3
   L-Lactate + Menaquinone 8 → Menaquinol 8 + Pyruvate  (cytosol)
   Genes: WP_006746433.1 and WP_006746434.1 and WP_006746435.1

26. NADH dehydrogenase (menaquinone-8 & 0 protons)
   H+ + Menaquinone 8 + NADH → Menaquinol 8 + NAD+  (cytosol)
   Genes: WP_006746036.1

27. NADPH Quinone Reductase (Menaquinone-8)
   H+ + Menaquinone 8 + NADPH → Menaquinol 8 + NADP+  (cytosol)
   Genes: WP_006746036.1

Genes: WP_006748625.1, WP_006748626.1, WP_006748627.1, WP_006748628.1, WP_006747173.1, WP_006747174.1, WP_006747175.1, WP_006747291.1, WP_006747292.1, WP_006746174.1, WP_006746177.1, WP_006747973.1, WP_025367510.1, WP_006747975.1, WP_006749157.1, WP_006748197.1, WP_006746433.1, WP_006746434.1, WP_006746435.1, WP_006746036.1, WP_006748248.1, WP_006746199.1, WP_025367196.1, WP_025367197.1, WP_006747608.1, WP_006747609.1, WP_006747610.1, WP_006747611.1, WP_006748758.1, WP_006748759.1, WP_006745952.1, WP_006747361.1, WP_006747362.1, WP_006747363.1, WP_006747364.1, WP_006746135.1, WP_006746676.1, WP_006748852.1, WP_006746306.1